EMBL GEMs Tranquillimonas alkanivorans DSM 19547: Fatty Acid Degradation
Organism: Tranquillimonas alkanivorans DSM 19547
3 reactions and 5 genes.
The model file names no subsystems; reactions are grouped by the subsystem or pathway that their identifiers have in BiGG, VMH, KEGG or MetaCyc, so a group may be only a fragment of its pathway.

1. Acyl-CoA dehydrogenase (butanoyl-CoA) (ACOAD1), EC 1.3.99.2
   Crotonoyl-CoA + H+ + NADH => Butanoyl-CoA + NAD+  (cytosol)
   Genes: WP_093416055.1 or WP_093425288.1

2. Acyl-CoA dehydrogenase (hexanoyl-CoA) (ACOAD2), EC 1.3.1.44
   H+ + Trans-Hex-2-enoyl-CoA + NADH => Hexanoyl-CoA (n-C6:0CoA) + NAD+  (cytosol)
   Genes: WP_093416055.1

3. Fatty acid  CoA ligase  tetradecanoate (FACOAL140)
   ATP + CoA + Tetradecanoate (n-C14:0) => AMP + Diphosphate + Tetradecanoyl-CoA (n-C14:0CoA)  (cytosol)
   Genes: WP_093419761.1 or WP_093422754.1 or WP_093423515.1

Genes: WP_093416055.1, WP_093425288.1, WP_093419761.1, WP_093422754.1, WP_093423515.1